# Chromatin organisation > nucleosome remodeling > ISWI chromatin remodeling complexes > shared ATPase component (CHR11/CHR17)

Organism: Capsicum annuum
Source: MapMan bin assignment (PLAZA 5.0)

Genes assigned to this bin (2):
- CAN.G256.14
- CAN.G580.12

Identifier: 12.4.2.1
Parent bin: Chromatin organisation > nucleosome remodeling > ISWI chromatin remodeling complexes
